# Carbapenem biosynthesis - Haematobacter massiliensis
KEGG pathway hml00332
Organism: Haematobacter massiliensis (Prokaryotes > Bacteria > Alphaproteobacteria > Haematobacter)
Derived from the reference map by orthology, which does not show that the pathway is active here.
Class: Metabolism > Biosynthesis of other secondary metabolites

[Reactions]
  L-Glutamate => L-Glutamyl 5-phosphate. ATP + L-Glutamate <=> ADP + L-Glutamyl 5-phosphate (R00239, EC 2.7.2.11). Catalysed by glutamate 5-kinase: HmaOT1_09775.
  L-Glutamyl 5-phosphate => L-Glutamate 5-semialdehyde. L-Glutamate 5-semialdehyde + Orthophosphate + NADP+ <=> L-Glutamyl 5-phosphate + NADPH + H+ (R03313, EC 1.2.1.41). Catalysed by glutamate-5-semialdehyde dehydrogenase: HmaOT1_09770.
